Organism: Sphingobium cloacae. Proteins placed by automatic annotation (unreviewed entries).

Sub-pathway: XMP from IMP
Step 1 of 1: IMP dehydrogenase (EC 1.1.1.205). Genes: guaB (SCLO_1014880, A0A1E1F1Y4)
  IMP + NAD(+) + H2O = XMP + NADH + H(+) [RHEA:11708]

Pathway: XMP biosynthesis via de novo pathway (purine metabolism) in Sphingobium cloacae.
